Dimethylallyl diphosphate biosynthesis in Natronorubrum sulfidifaciens JCM 14089

Class: Isoprenoid biosynthesis. Proteins placed by automatic annotation (unreviewed entries).

Other members. Genes: C495_10319 (L9W479)
